Histidine metabolism - Limnohabitans sp. 63ED37-2
KEGG pathway lih00340
Organism: Limnohabitans sp. 63ED37-2 (Prokaryotes > Bacteria > Betaproteobacteria > Limnohabitans)
Derived from the reference map by orthology, which does not show that the pathway is active here.
Class: Metabolism > Amino acid metabolism

Histidine biosynthesis, PRPP => histidine (module M00026, complete in this genome):
(1) 5-Phospho-alpha-D-ribose 1-diphosphate <=> 1-(5-Phospho-D-ribosyl)-ATP. 1-(5-Phospho-D-ribosyl)-ATP + Diphosphate <=> ATP + 5-Phospho-alpha-D-ribose 1-diphosphate (R01071, EC 2.4.2.17). Catalysed by ATP phosphoribosyltransferase: hisG (L63ED372_02593); ATP phosphoribosyltransferase regulatory subunit: hisZ (L63ED372_01264).
(2) 1-(5-Phospho-D-ribosyl)-ATP => Phosphoribosyl-AMP. 1-(5-Phospho-D-ribosyl)-ATP + H2O <=> Phosphoribosyl-AMP + Diphosphate (R04035, EC 3.6.1.31). Catalysed by phosphoribosyl-ATP pyrophosphohydrolase: hisE (L63ED372_02581).
(3) Phosphoribosyl-AMP => 5-(5-Phospho-D-ribosylaminoformimino)-1-(5-phosphoribosyl)-imidazole-4-carboxamide. Phosphoribosyl-AMP + H2O <=> 5-(5-Phospho-D-ribosylaminoformimino)-1-(5-phosphoribosyl)-imidazole-4-carboxamide (R04037, EC 3.5.4.19). Catalysed by phosphoribosyl-AMP cyclohydrolase: hisI (L63ED372_02582).
(4) 5-(5-Phospho-D-ribosylaminoformimino)-1-(5-phosphoribosyl)-imidazole-4-carboxamide <=> N-(5'-Phospho-D-1'-ribulosylformimino)-5-amino-1-(5''-phospho-D-ribosyl)-4-imidazolecarboxamide (R04640, EC 5.3.1.16). Catalysed by phosphoribosylformimino-5-aminoimidazole carboxamide ribotide isomerase: hisA (L63ED372_02588).
(5) N-(5'-Phospho-D-1'-ribulosylformimino)-5-amino-1-(5''-phospho-D-ribosyl)-4-imidazolecarboxamide => D-erythro-1-(Imidazol-4-yl)glycerol 3-phosphate. N-(5'-Phospho-D-1'-ribulosylformimino)-5-amino-1-(5''-phospho-D-ribosyl)-4-imidazolecarboxamide + L-Glutamine <=> D-erythro-1-(Imidazol-4-yl)glycerol 3-phosphate + 1-(5'-Phosphoribosyl)-5-amino-4-imidazolecarboxamide + L-Glutamate (R04558, EC 4.3.2.10). Catalysed by imidazole glycerol-phosphate synthase subunit HisF: hisF (L63ED372_02586); imidazole glycerol-phosphate synthase subunit HisH: hisH1 (L63ED372_02589).
(6) D-erythro-1-(Imidazol-4-yl)glycerol 3-phosphate => 3-(Imidazol-4-yl)-2-oxopropyl phosphate. D-erythro-1-(Imidazol-4-yl)glycerol 3-phosphate <=> 3-(Imidazol-4-yl)-2-oxopropyl phosphate + H2O (R03457, EC 4.2.1.19). Catalysed by imidazoleglycerol-phosphate dehydratase: hisB (L63ED372_02590).
(7) 3-(Imidazol-4-yl)-2-oxopropyl phosphate <=> L-Histidinol phosphate. L-Histidinol phosphate + 2-Oxoglutarate <=> 3-(Imidazol-4-yl)-2-oxopropyl phosphate + L-Glutamate (R03243, EC 2.6.1.9). Catalysed by histidinol-phosphate aminotransferase: hisC2 (L63ED372_02591).
(8) L-Histidinol phosphate => L-Histidinol. L-Histidinol phosphate + H2O <=> L-Histidinol + Orthophosphate (R03013, EC 3.1.3.15). Catalysed by histidinol-phosphatase: L63ED372_01887.
(9) L-Histidinol => L-Histidinal. L-Histidinol + NAD+ <=> L-Histidinal + NADH + H+ (R03012, EC 1.1.1.23). Catalysed by histidinol dehydrogenase: hisD (L63ED372_02592).
(10) L-Histidinal => L-Histidine. L-Histidinal + H2O + NAD+ <=> L-Histidine + NADH + H+ (R01163, EC 1.1.1.23). Catalysed by histidinol dehydrogenase: hisD.

Further reactions:
- L-Glutamate + L-Cysteine => gamma-L-Glutamyl-L-cysteine. ATP + L-Glutamate + L-Cysteine <=> ADP + Orthophosphate + gamma-L-Glutamyl-L-cysteine (R00894, EC 6.3.2.2). Catalysed by glutamate---cysteine ligase: L63ED372_02264.
- L-Histidine => Hercynine. L-Histidine + 3 S-Adenosyl-L-methionine + H+ <=> Hercynine + 3 S-Adenosyl-L-homocysteine (R01169, EC 2.1.1.44). Catalysed by L-histidine Nalpha-methyltransferase: egtD (L63ED372_02888).
- Imidazole-4-acetaldehyde => Imidazole-4-acetate. Imidazole-4-acetaldehyde + NAD+ + H2O <=> Imidazole-4-acetate + NADH + H+ (R04065, EC 1.2.1.3). Catalysed by aldehyde dehydrogenase (NAD+): puuC_2 (L63ED372_02015).

Modules complete in this genome:
- Histidine biosynthesis, PRPP => histidine (M00026)
